Organism: Candidatus Nesciobacter abundans, genome GCF_960610765.1 (Alphaproteobacteria); 20 of 21 orthologous groups of one pathway present.

- RpsA, Ribosomal protein S1 (COG0539): Q5948_RS01055 (WP_148972398.1, 213 aa)
- RpsB, Ribosomal protein S2 (COG0052): Q5948_RS00620 (WP_148972323.1, 366 aa)
- RpsC, Ribosomal protein S3 (COG0092): Q5948_RS01730 (WP_148972030.1, 209 aa)
- RpsD, Ribosomal protein S4 or related protein (COG0522): Q5948_RS02045 (WP_148972090.1, 207 aa)
- RpsE, Ribosomal protein S5 (COG0098): Q5948_RS01785 (WP_148972041.1, 169 aa)
- RpsF, Ribosomal protein S6 (COG0360): Q5948_RS00270 (WP_148972266.1, 171 aa)
- RpsG, Ribosomal protein S7 (COG0049): Q5948_RS01685 (WP_148972022.1, 157 aa)
- RpsH, Ribosomal protein S8 (COG0096): Q5948_RS01770 (WP_148972038.1, 129 aa)
- RpsI, Ribosomal protein S9 (COG0103): Q5948_RS01605 (WP_148972007.1, 184 aa)
- RpsJ, Ribosomal protein S10 (COG0051): Q5948_RS01695 (WP_148972023.1, 129 aa)
- RpsK, Ribosomal protein S11 (COG0100): Q5948_RS01810 (WP_148972046.1, 129 aa)
- RpsL, Ribosomal protein S12 (COG0048): Q5948_RS01680 (WP_148972021.1, 123 aa)
- RpsM, Ribosomal protein S13 (COG0099): Q5948_RS01805 (WP_222912613.1, 115 aa)
- RpsN, Ribosomal protein S14 (COG0199): Q5948_RS01765 (WP_148972037.1, 101 aa)
- RpsO, Ribosomal protein S15P/S13E (COG0184): Q5948_RS01500 (WP_148971989.1, 86 aa)
- RpsP, Ribosomal protein S16 (COG0228): Q5948_RS01660 (WP_148972018.1, 104 aa)
- RpsQ, Ribosomal protein S17 (COG0186): Q5948_RS01745 (WP_148972033.1, 78 aa)
- RpsR, Ribosomal protein S18 (COG0238): Q5948_RS00270 (WP_148972266.1, 171 aa)
- RpsS, Ribosomal protein S19 (COG0185): Q5948_RS01720 (WP_148972028.1, 111 aa)
- RpsT, Ribosomal protein S20 (COG0268): Q5948_RS01115 (WP_148972409.1, 96 aa)
Not found in this genome: RpsU (COG0828)

Pathway or system: Ribosome 30S subunit.
